AGORA2 Terrisporobacter mayombei ERR2221147: Alanine and aspartate metabolism
Organism: Terrisporobacter mayombei ERR2221147
10 reactions and 17 genes.

1. Alanine glyoxylate aminotransferase (irreversible), EC 2.6.1.44
   L-alanine + glyoxylate => Glycine + Pyruvate  (cytosol)
   Genes: unknown gene and ERR2221147.contigs.RAST.CDS.1301

2. Alanine Racemase, EC 5.1.1.1
   L-alanine <=> D-alanine  (cytosol)
   Genes: ERR2221147.contigs.RAST.CDS.3258 or ERR2221147.contigs.RAST.CDS.3209 or ERR2221147.contigs.RAST.CDS.2165

3. D-alanine--D-alanine ligase (EC 6.3.2.4)
   2 D-alanine + ATP => ADP + D-Alanyl-D-alanine + proton + hydrogenphosphate  (cytosol)

4. Argininosuccinate Lyase, EC 4.3.2.1
   N(omega)-(L-Arginino)succinate <=> L-arginine + Fumarate  (cytosol)
   Genes: ERR2221147.contigs.RAST.CDS.886

5. Argininosuccinate Synthase, EC 6.3.4.5
   L-aspartate + ATP + L-citrulline => AMP + N(omega)-(L-Arginino)succinate + proton + Diphosphate  (cytosol)
   Genes: ERR2221147.contigs.RAST.CDS.2760

6. Asparagine Synthase (Glutamine-Hydrolysing), EC 6.3.5.4
   L-aspartate + ATP + L-glutamine + Water => AMP + L-asparagine + L-glutamate + proton + Diphosphate  (cytosol)
   Genes: ERR2221147.contigs.RAST.CDS.1446

7. L-Asparagine Amidohydrolase / Cyanoamino Acid Metabolism / Nitrogen Metabolism Ec:3.5.1.1 Ec:3.5.1.38
   L-asparagine + Water => L-aspartate + Ammonium  (cytosol)
   Genes: ERR2221147.contigs.RAST.CDS.1204

8. asparagine synthetase, EC 6.3.1.1
   L-aspartate + ATP + Ammonium => AMP + L-asparagine + proton + Diphosphate  (cytosol)
   Genes: ERR2221147.contigs.RAST.CDS.3642

9. L-aspartase, EC 4.3.1.1
   L-aspartate => Fumarate + Ammonium  (cytosol)

10. Aspartate Transaminase, EC 2.6.1.1
   2-Oxoglutarate + L-aspartate <=> L-glutamate + Oxaloacetate  (cytosol)
   Genes: ERR2221147.contigs.RAST.CDS.817 or ERR2221147.contigs.RAST.CDS.3326 or ERR2221147.contigs.RAST.CDS.4 or ERR2221147.contigs.RAST.CDS.3375 or ERR2221147.contigs.RAST.CDS.3320 or ERR2221147.contigs.RAST.CDS.2225 or ERR2221147.contigs.RAST.CDS.3319 or ERR2221147.contigs.RAST.CDS.1059

Genes: ERR2221147.contigs.RAST.CDS.1301, ERR2221147.contigs.RAST.CDS.3258, ERR2221147.contigs.RAST.CDS.3209, ERR2221147.contigs.RAST.CDS.2165, ERR2221147.contigs.RAST.CDS.886, ERR2221147.contigs.RAST.CDS.2760, ERR2221147.contigs.RAST.CDS.1446, ERR2221147.contigs.RAST.CDS.3642, ERR2221147.contigs.RAST.CDS.817, ERR2221147.contigs.RAST.CDS.3326, ERR2221147.contigs.RAST.CDS.4, ERR2221147.contigs.RAST.CDS.3375, ERR2221147.contigs.RAST.CDS.3320, ERR2221147.contigs.RAST.CDS.2225, ERR2221147.contigs.RAST.CDS.3319, ERR2221147.contigs.RAST.CDS.1059, ERR2221147.contigs.RAST.CDS.1204